Gluconeogenesis in Xylanimonas oleitrophica

Class: Carbohydrate biosynthesis. Proteins placed by automatic annotation (unreviewed entries).

Member: phosphoenolpyruvate carboxykinase (GTP) (EC 4.1.1.32). Genes: pckG (DNL40_11140, A0A2W5WWI5)
  oxaloacetate + GTP = phosphoenolpyruvate + GDP + CO2 [RHEA:10388]
Member: glucose-6-phosphate isomerase (EC 5.3.1.9). Genes: pgi (DNL40_13285, A0A2W5WKU0)
  alpha-D-glucose 6-phosphate = beta-D-fructose 6-phosphate [RHEA:11816]
Member: triose-phosphate isomerase (EC 5.3.1.1). Genes: tpiA (DNL40_14005, A0A2W5WK19)
  D-glyceraldehyde 3-phosphate = dihydroxyacetone phosphate [RHEA:18585]
